Pathway: beta-Lactam resistance - Aliisedimentitalea scapharcae
KEGG pathway asca01501
Organism: Aliisedimentitalea scapharcae (Prokaryotes > Bacteria > Alphaproteobacteria > Aliisedimentitalea)
Genes are placed on KEGG's reference pathway by orthology. The organism may not use every step.
Class: Human Diseases > Drug resistance: antimicrobial

Interactions and regulation (reference wiring, genes placed by orthology)
Key: -> activation, -| inhibition, => induced expression, =| repressed expression, --- binding, -+- dissociation, ..> indirect effect, -/- lost interaction, ... state change.
UDPMurNAc(oyl-L-Ala-D-gamma-Glu-L-Lys-D-Ala-D-Ala) -| QEZ52_10330 [ampR]
nagZ -| QEZ52_10330 [ampR] (indirect effect)
QEZ52_19915 [ompU] -> beta-Lactam antibiotics
beta-Lactam antibiotics -| QEZ52_13810 [mrcA]; mrdA; QEZ52_15015 [ftsI]; the complex of QEZ52_12825 [acrB]/QEZ52_18900 [acrB] + QEZ52_12830 [acrA]/QEZ52_18905 [acrA] + QEZ52_08720 [tolC]
beta-Lactam antibiotics -> QEZ52_13405 [oppD] (indirect effect)
QEZ52_13405 [oppD] -> nagZ (indirect effect)
nagZ -| QEZ52_06555 [blaI] (indirect effect)

Genes
QEZ52_19915: porin [K08720]
nagZ (QEZ52_10510): (GenBank) beta-N-acetylhexosaminidase [K01207; EC 3.2.1.52]
QEZ52_10330: LysR substrate-binding domain-containing protein [K17850]
QEZ52_06555: BlaI/MecI/CopY family transcriptional regulator [K02171]
QEZ52_12830: efflux RND transporter periplasmic adaptor subunit [K03585]
QEZ52_18905: efflux RND transporter periplasmic adaptor subunit [K03585]
QEZ52_12825: multidrug efflux RND transporter permease subunit [K18138]
QEZ52_18900: efflux RND transporter permease subunit [K18138]
QEZ52_08720: TolC family outer membrane protein [K12340]
QEZ52_13810: PBP1A family penicillin-binding protein [K05366; EC 2.4.99.28, 3.4.16.4]
mrdA (QEZ52_17815): (GenBank) penicillin-binding protein 2 [K05515; EC 3.4.16.4]
QEZ52_15015: penicillin-binding protein 2 [K03587; EC 3.4.16.4]
QEZ52_04930
QEZ52_13405: ABC transporter ATP-binding protein [K15583]
QEZ52_21830
